Organism: Rattus norvegicus
Source: TargetScanHuman 8.0
Method: default predictions from seed matches in 3' UTRs; a lower score predicts stronger repression; sites lie in this species' sequence aligned to the human 3' UTR, and genes are matched by the human symbol

Cumulative weighted context++ score -0.4 or lower (122):
- 2510039O18Rikl (RIKEN cDNA 2510039O18 gene like)
- Abhd10 (abhydrolase domain containing 10, depalmitoylase)
- Acbd5 (acyl-CoA binding domain containing 5)
- Adrb1 (adrenoceptor beta 1)
- Adss2 (adenylosuccinate synthase 2)
- Aftph (aftiphilin)
- Angptl1 (angiopoietin-like 1)
- Armc8 (armadillo repeat containing 8)
- Arrdc3 (arrestin domain containing 3)
- Atl2 (atlastin GTPase 2)
- Atp2c1 (ATPase secretory pathway Ca2+ transporting 1)
- Atxn1 (ataxin 1)
- Atxn7l1 (ataxin 7-like 1)
- Bambi (BMP and activin membrane-bound inhibitor)
- Bnc2 (basonuclin zinc finger protein 2)
- Btbd7 (BTB domain containing 7)
- Btf3l4 (basic transcription factor 3-like 4)
- Btg1 (BTG anti-proliferation factor 1)
- C2orf42
- C3orf70
- Ccm2 (CCM2 scaffold protein)
- Ccnl1 (cyclin L1)
- Chic1 (cysteine-rich hydrophobic domain 1)
- Chmp1a (charged multivesicular body protein 1A)
- Clip4 (CAP-GLY domain containing linker protein family, member 4)
- Cntfr (ciliary neurotrophic factor receptor)
- Ctdspl2 (CTD small phosphatase like 2)
- Cyb561d1 (cytochrome b561 family, member D1)
- Dipk1a (divergent protein kinase domain 1A)
- Dock10 (dedicator of cytokinesis 10)
- Dtna (dystrobrevin, alpha)
- Ell2 (elongation factor for RNA polymerase II 2)
- Elmod2 (ELMO domain containing 2)
- Elovl5 (ELOVL fatty acid elongase 5)
- F3 (coagulation factor III, tissue factor)
- Fam114a1 (family with sequence similarity 114, member A1)
- Fbxo48 (F-box protein 48)
- Fbxo8 (F-box protein 8)
- Fibin (fin bud initiation factor homolog)
- Foxp2 (forkhead box P2)
- Get3 (guided entry of tail-anchored proteins factor 3, ATPase)
- Grsf1 (G-rich RNA sequence binding factor 1)
- Gsc (goosecoid homeobox)
- Gskip (GSK3B interacting protein)
- Gulp1 (GULP PTB domain containing engulfment adaptor 1)
- Hbp1 (HMG-box transcription factor 1)
- Id2 (inhibitor of DNA binding 2)
- Igfbp3 (insulin-like growth factor binding protein 3)
- Impdh1 (inosine monophosphate dehydrogenase 1)
- Jazf1 (JAZF zinc finger 1)
- Kbtbd8 (kelch repeat and BTB domain containing 8)
- Kcna4 (potassium voltage-gated channel subfamily A member 4)
- Kcnj2 (potassium inwardly-rectifying channel, subfamily J, member 2)
- KIAA0907
- Klf13 (KLF transcription factor 13)
- Kpna6 (karyopherin subunit alpha 6)
- Ldaf1 (lipid droplet assembly factor 1)
- Lonrf1 (LON peptidase N-terminal domain and ring finger 1)
- Marchf2 (membrane associated ring-CH-type finger 2)
- Mdfic (MyoD family inhibitor domain containing)
- Mpped2 (metallophosphoesterase domain containing 2)
- Mycl (MYCL proto-oncogene, bHLH transcription factor)
- Mycn (MYCN proto-oncogene, bHLH transcription factor)
- Mylip (myosin regulatory light chain interacting protein)
- Nbeal2 (neurobeachin-like 2)
- Ndfip2 (Nedd4 family interacting protein 2)
- Neurod1 (neuronal differentiation 1)
- Nfib (nuclear factor I/B)
- Otud1 (OTU deubiquitinase 1)
- Pak6 (p21 (RAC1) activated kinase 6)
- Palb2 (partner and localizer of BRCA2)
- Pla2g10 (phospholipase A2, group X)
- Pmepa1 (prostate transmembrane protein, androgen induced 1)
- Pon2 (paraoxonase 2)
- Ppp2r5e (protein phosphatase 2 regulatory subunit B', epsilon)
- Prrt3 (proline-rich transmembrane protein 3)
- Qki (QKI, KH domain containing RNA binding)
- Rab18 (RAB18, member RAS oncogene family)
- Rab33b (RAB33B, member RAS oncogene family)
- Rai2 (retinoic acid induced 2)
- Rap1a (RAP1A, member of RAS oncogene family)
- Rap1b (RAP1B, member of RAS oncogene family)
- Rap2c (RAP2C, member of RAS oncogene family)
- Rapgef2 (Rap guanine nucleotide exchange factor 2)
- Rhebl1 (RHEB like 1)
- Rhob (ras homolog family member B)
- Ric3 (RIC3 acetylcholine receptor chaperone)
- Rnf11 (ring finger protein 11)
- Rnf167 (ring finger protein 167)
- Sack1d (scaffolding CK1 anchoring protein D)
- Scn1b (sodium voltage-gated channel beta subunit 1)
- Sgk1 (serum/glucocorticoid regulated kinase 1)
- Sin3b (SIN3 transcription regulator family member B)
- Siva1 (SIVA1, apoptosis-inducing factor)
- Skida1 (SKI/DACH domain containing 1)
- Slc24a3 (solute carrier family 24 member 3)
- Slc25a20 (solute carrier family 25 member 20)
- Slc31a2 (solute carrier family 31 member 2)
- Snx17 (sorting nexin 17)
- Socs1 (suppressor of cytokine signaling 1)
- Socs3 (suppressor of cytokine signaling 3)
- Spire1 (spire-type actin nucleation factor 1)
- Srsf6 (serine and arginine rich splicing factor 6)
- St3gal5 (ST3 beta-galactoside alpha-2,3-sialyltransferase 5)
- Stk38 (serine/threonine kinase 38)
- Stox2 (storkhead box 2)
- Sybu (syntabulin)
- Tgif1 (TGFB-induced factor homeobox 1)
- Tmbim6 (transmembrane BAX inhibitor motif containing 6)
- Tnfrsf12a (TNF receptor superfamily member 12A)
- Tor1b (torsin family 1, member B)
- Trerf1 (transcriptional regulating factor 1)
- Ubl3 (ubiquitin-like 3)
- USP6
- Vps37a (VPS37A subunit of ESCRT-I)
- Vps4b (vacuolar protein sorting 4 homolog B)
- Wdr20 (WD repeat domain 20)
- Wdr45b (WD repeat domain 45B)
- Zbtb18 (zinc finger and BTB domain containing 18)
- Zfp521 (zinc finger protein 521)
- Zfp654 (zinc finger protein 654)
- Zmynd11 (zinc finger, MYND-type containing 11)

Score from -0.4 to -0.2 (416):
Abca1 Abcb7 Abhd17c Abr Acer2 Acsl4 Adam12 Adamts18 Add3 Adgrl2 Adipor2 Adnp Ago1 Akap1 Ano1 Anxa7 Appl1 Arc Arfip1 Arhgap1 Arhgap12 Arid4b Arid5b Ark2c Arrdc4
Asxl2 Atf2 Atg16l1 Atxn7 B3galnt2 B4galt2 B4galt5 Bag5 Barhl2 Bcas3 Bcl3 Bmp3 Bmpr2 Brwd3 Btaf1 C12orf66 C16orf52 C16orf70 C18orf25 C20orf194 C5orf30 C5orf49 C7orf60 Ca8 Cacna1c
Card10 Carmil1 Casz1 Cbfb Cbln2 Cbx6 Cbx7 Cc2d1a Ccdc126 Ccdc152 Ccdc6 Ccdc82 Ccer1 Ccn2 Ccnd2 Ccnt2 Cdh20 Cds1 Cep350 Chd5 Chmp4b Chst1 Clcn2 Clock Cltc
Cnksr2 Cnot6 Cnot6l Cnot7 Cobll1 Crebl2 Crebrf Cs Csnk1g1 CTC-432M15.3 Cyld Dbn1 Dcp2 Ddhd2 Ddx3y Ddx6 Dennd1a Dennd6a Desi2 Dgcr8 Dgke DKFZP779J2370 Dlx1 Dlx3 Dmxl2
Dnaja2 Dnajc16 Dpysl5 Dsel Dynll2 E2f8 Edaradd Ehbp1 Eif4a2 Eif4g2 Elk3 Emx2 Enpp5 Eogt Epc2 Epn2 Ereg Esr1 Etv1 Evi5l Fam177b Fam234a Fam43a Fbxo30 Fgf10
Fhip1a Ficd Fkbp15 Flnc Fmr1 Foxf2 Foxp1 Fut9 G3bp2 Gabrb2 Garem1 Gga1 Gigyf1 Gja1 Gpcpd1 Gpr137b Gpr137c Grb10 Grin2a Grk6 Gtf2h1 Heg1 Hic1 Hif1a Hipk3
Homer1 Hoxa5 Hoxa9 Hoxd4 Hprt1 Hs3st5 Hsd11b1 Hspa2 Id4 Igsf3 Ikzf1 Il25 Ing5 Inhba Inhbb Ip6k1 Itch Itgb8 Itpkb Jade1 Jarid2 Kalrn Kcnk10 Kcnq5 Kdm2a
Kdm6a KIAA1211 KIAA1217 KIAA1462 KIAA1468 Klf12 Klf7 Klhl42 L3mbtl3 Laptm4a Lbh Lclat1 Ldoc1 Lhx9 Lif Limch1 Lmln Lrch1 Lrp2 Lrrtm2 Lsm12 Magi2 Map3k12 Mapk6 Mb21d2
Mbd6 Mbnl1 Mbnl2 Mbnl3 Mecom Mef2a Memo1 Mid1ip1 Mier1 Mier3 Miga2 Mmgt1 Mob1b Mpzl3 Mrtfb Mtmr10 Mybl1 Nacc2 Nav3 Ncald Nckipsd Ndnf Neurog1 Nfia Nfic
Nme7 Npas2 Npepl1 Nptn Nr3c2 Nrbp1 Nrk Nup37 Parm1 Patl1 Pcdh10 Pcdha1 Pcdha10 Pcdha11 Pcdha12 Pcdha13 Pcdha2 Pcdha3 Pcdha4 Pcdha5 Pcdha6 Pcdha7 Pcdha8 Pcdha9 Pcdhac1
Pcdhac2 Pcgf5 Pdcd6 Pde5a Pex5l Pfn1 Pfn2 Phf13 Phlda3 Phtf2 Pik3cb Pik3r3 Pitx1 Pknox1 Plag1 Plekhg5 Plppr1 Pou3f2 Pou4f1 Ppfia2 Ppp6r1 Pptc7 Prc1 Prickle2 Prkar2a
Prr5l Psd Psd3 Pten Ptp4a1 Ptprg R3hdm2 Rab1a Rab21 Rab2b Rab8b Raf1 Rapgef4 Rapgef6 Rbms1 Reep3 Rgl1 Rictor Rin2 Rnf111 Rnf145 Rnf38 Robo2 Rora RP1-170O19.20
Rps6ka5 Rragd Rtn1 Runx1t1 S1pr1 Sack1g Sbf2 Scn4b Sdc1 Sec11a Sec61a2 Sema4c Septin7 Sfmbt1 Sgcd Sgip1 Sgtb Sh3d19 Skil Slc13a2 Slc17a6 Slc24a4 Slc30a5 Slc35f1 Slc6a8
Slc8a1 Slc9a1 Slc9a2 Slc9a6 Smarca2 Smarcd2 Smim12 Smoc1 Smoc2 Snx27 Snx29 Socs5 Sox4 Sphk2 Spry3 Spryd3 St8sia4 St8sia5 Stam Stam2 Stk35 Ston1 Strn3 Sulf1 Syn1
Synm Synpo2 Syt1 Tab3 Tafa1 Taok1 Tbc1d8 Tbk1 Tent2 Tent5a Tent5b Tesk2 Tet3 Tgfbr2 Tgm3 Tgoln2 Tia1 Tmem63b Tmem64 Tnfaip3 Tnks Tnpo2 Tnrc6a Tnrc6b Tnrc6c
Togaram1 Tor1aip2 Trak2 Tsc1 Tspan2 Ubap2l Ucp3 Unc13a Usp14 Usp33 Uty Vamp3 Vapb Vcf1 Vps37b Vstm2b Vti1a Wbp2 Wdfy3 Wdr1 Wdr44 Wnt3 Wwp1 Yipf6 Ythdf2
Zbtb10 Zbtb4 Zbtb46 Zdhhc18 Zdhhc7 Zeb2 Zer1 Zfp217 Zfp367 Zfp516 Zfp62 Zfp711 Zfp91 Zfpm2 ZNF831 Znrf1

Score weaker than -0.2, or not scored (447):
Cast, Hnrnpu, Yy1, Zbtb20, Fam20b, Spry4, Nol4, Sec24d, Kcnh5, Psap, Msi2, Pfkfb3, Mink1, Hdac4, Syt6, Kif3a, Pnrc1, Atp1a2, Med13l, Mrpl17, Npas3, Cblb, C9orf69, Wrnip1, Otud7b,
Rfx1, Bsn, Cdc42bpa, Thbs1, Syncrip, Fzd4, Aff1, Onecut1, Cecr2, Ccdc88a, Prkaa1, Scarf1, Nek8, Hrk, Bptf, Pik3c2a, Etv5, Cnr1, Nus1, Prune2, Calm1, Limd2, Klhl20, Sipa1l1, Tprg1,
Lemd3, Hnrnpd, Kcnc4, Rcor3, Zfp644, Maml1, Klf6, Nckap5, Nrarp, Chsy1, Lrrc40, Dusp7, Slmap, Arhgap32, Zfp609, Ugt8, Bmp2k, Cd164, Rnf44, Ankib1, Mon2, Wscd1, Nrbf2, Txlng, Nmt2,
Dync1li2, Rasgef1a, Lrch2, ZNF827, Uhmk1, Zbtb7b, Thsd7a, Abcd3, Mex3a, Rgp1, Mtf2, Sptssa, Tnip1, Scube3, Lzic, Gpbp1, Lgalsl, Tmem245, ZNF445, Cdc42bpb, Sox21, Fosb, Pik3ca, Rad51d, Socs6,
Ivns1abp, Dnajb1, Gatad2b, Chl1, Igf1r, Mical3, Dhx40, Rfx4, Rnf2, Zic5, Itsn1, Slc12a7, Hnrnpa0, Hnrnpul2, Col19a1, Fnbp1l, Lonrf3, Caprin1, Atf7ip, Hspa4l, Hecw2, Srpx2, Cpeb4, Rimkla, Phf12,
Mllt6, Rnf216, Itpripl2, Nbea, Fndc3a, Cacul1, Glis2, Syt11, Plxnc1, Fastk, Exoc5, Zfyve9, Kcnk2, Cert1, Wasf3, Acadsb, Myt1l, Ttyh3, Plcb1, Polh, Nlk, Slf2, Cul5, Usp13, Gna11,
Castor2, Tmem47, Rrp8, Ino80, Kcns2, Lpp, Lrig1, Sox6, Mastl, Fem1c, Ube2d2, Efna5, Wnk1, Ubn2, Eps15, Stambpl1, Rcan3, Ireb2, Ccnd1, Dcbld2, Mef2c, Sh3rf3, Tfcp2l1, Fbxo32, Bcl2l11,
Arih2, Slc22a23, Bmf, Nbeal1, Gnb1l, Fndc3b, Plaa, Sec22a, Usp32, Ptprd, Hgf, Arhgap5, Bend4, Nfatc2, Nek9, Eeig1, Kazn, Cse1l, Ppara, Pdxdc1, Hipk1, Ebf1, Atxn1l, Phip, Stk39,
Kmt2d, Runx3, Cdc73, Ptchd4, Brwd1, Hcfc2, Kif1b, Zbtb39, Gnptg, Rnf19a, Atrx, Map3k1, Noct, Mlec, Abi2, Lin9, Sec63, Mn1, Lrp11, Rbm46, Wee1, Ptk2b, Cgn, Glcci1, Epc1,
Raph1, Mib1, Dicer1, Ero1b, Tm9sf3, Kpna3, Lrrk1, Hhip, Fzd3, Cab39, Chst7, Taf4, Mdm4, Pde7b, Ube2d3, Atp2b2, Rbbp8, KIAA1598, Marchf1, Camsap1, Arpp19, Smurf2, Kras, Rxra, Ptpn14,
Ar, Lpin2, Wdr26, Zfp804a, Mtus1, Specc1, Racgap1, Blcap, Med13, Ppp1r12a, C11orf30, Smad5, Mecp2, Snx18, Trappc10, Purg, Itga6, Hdlbp, Csmd1, KIAA0355, Luzp1, Tmem65, Tbcel, Sik2, Zranb2,
Polr3d, Dag1, Pxdn, Sema6d, Trim33, Zhx3, Dlg5, Snph, Sowahb, Dcun1d3, Kit, Sorl1, Celf1, Ccna2, Med12l, Grm4, Lnpep, Aebp2, Ankrd13c, Efnb2, Znrf3, Vgll4, Vmp1, Wnt1, Ube2a,
Dnajb14, Eea1, Atp11a, Epgn, Zfand5, Fam168a, Igf1, Sgcb, Nhs, Cpd, Il1rapl1, Crebzf, Epb41l5, Arhgef12, Mtmr9, Napb, C19orf40, Vps53, Phf20, Erbb4, Kif13b, ZNF800, Tln2, Osbpl6, Spart,
Med26, Ankrd12, Pgm2l1, Atg14, Rprd2, Slit1, Prdm15, Yipf5, Hlf, Snip1, Rbms3, Sbno1, Fbxo28, Slc22a3, Hnrnpf, Tp53inp1, Nek10, Igf2r, Rab34, Il6st, Spock1, Kctd16, Suz12, Enc1, Samd8,
Cep170, Ralgps1, Wbp1l, Ebf2, Cdk19, KIAA1244, Mipol1, Map3k2, Zfp469, Bace1, Mctp1, Csnk2a1, Vcpip1, Ppp6r2, Jph3, Scn8a, Cdk13, Actn1, Mapk8, Vkorc1l1, Celsr1, Acsl1, Mprip, Mtdh, Tent5c,
Spata2, Rest, Kpna4, Ttc9, Klf10, Bcl7a, Aida, Mef2d, Macf1, Satb1, Tmem59, Hipk2, Plxna4, Tshz3, Dock3, Srgap3, AL590483.1, Fosl2, Coq6, Spen, Pcdh1, Clip1, Mfsd6, Ccser2, Fxr1,
Pitpnm2, Adamtsl3, Rapgefl1, Ddx3x, Gnaq, Sox5, Tom1l2, Dcun1d2, Gramd1b, Pea15, Mbd2, Arid1a, Pcdh7, Zfp704, Dlc1, Nufip2, Tspoap1, Zfyve26, Dnal1, Atp10a, Ankrd29, Klhl11, Mapk14, Tmem151b, SETD9,
Gda, Nhsl2, Yaf2, Stk33, Col1a2, Ptpn21, Nuak1, Rab5b, Adcy9, Tbc1d12, Hycc2, Sv2a, Arfgef1, Mark2, Wdr6, Asap2, Ephb3, Mapre2, Bend3, Ccdc177, Dkk3, Cluh

microRNA family: miR-19-3p (seed GUGCAAA)
Members: rno-miR-19a-3p UGUGCAAAUCUAUGCAAAACUGA; rno-miR-19b-3p UGUGCAAAUCCAUGCAAAACUGA
